AGORA2 Bifidobacterium longum BG7: Folate metabolism
Organism: Bifidobacterium longum BG7
22 reactions and 10 genes.

1. 4-amino-4-deoxychorismate synthase, EC 2.6.1.85
   chorismate + L-glutamine => 4-amino-4-deoxychorismate + L-glutamate  (cytosol)
   Genes: Bifidobacterium_longum_BG7__.RAST.CDS.59
   MetaNetX MNXR30623

2. 4-aminobenzoate synthase, EC 4.1.3.38
   4-amino-4-deoxychorismate => 4-Aminobenzoate + H+ + Pyruvate  (cytosol)
   MetaNetX MNXR467

3. dihydropteroate synthase, EC 2.5.1.15
   2-Amino-4-hydroxy-6-hydroxymethyl-7,8-dihydropteridine + 4-Aminobenzoate => Dihydropteroate + H2O  (cytosol)
   Genes: Bifidobacterium_longum_BG7__.RAST.CDS.1719
   MetaNetX MNXR1587

4. dihydrofolate synthase, EC 6.3.2.12
   ATP + Dihydropteroate + L-glutamate => ADP + 7,8-Dihydrofolate + H+ + phosphate  (cytosol)
   Genes: Bifidobacterium_longum_BG7__.RAST.CDS.1335 and Bifidobacterium_longum_BG7__.RAST.CDS.1335
   MetaNetX MNXR32670

5. dihydrofolate reductase, EC 1.5.1.3
   7,8-Dihydrofolate + NADP+ <=> Folate + NADPH  (cytosol)
   Genes: Bifidobacterium_longum_BG7__.RAST.CDS.1739
   MetaNetX MNXR2269

6. Dihydrofolate Reductase, EC 1.5.1.3
   7,8-Dihydrofolate + H+ + NADPH <=> NADP+ + 5,6,7,8-Tetrahydrofolate  (cytosol)
   Genes: Bifidobacterium_longum_BG7__.RAST.CDS.1739
   Rhea 15012; KEGG R00939; MetaNetX MNXR97401

7. TetrahydrofolateL-glutamate gamma-ligase (ADP-forming), EC 6.3.2.17
   ATP + L-glutamate + 5,6,7,8-Tetrahydrofolate => ADP + H+ + phosphate + Tetrahydrofolyl-[Glu](2)  (cytosol)
   Genes: Bifidobacterium_longum_BG7__.RAST.CDS.1335 and Bifidobacterium_longum_BG7__.RAST.CDS.1335
   MetaNetX MNXR82872

8. Formate-Tetrahydrofolate Ligase, EC 6.3.2.17
   ATP + Formate + 5,6,7,8-Tetrahydrofolate => 10-Formyltetrahydrofolate + ADP + phosphate  (cytosol)
   Genes: Bifidobacterium_longum_BG7__.RAST.CDS.170
   MetaNetX MNXR2319

9. Folylpolyglutamate Synthetase (10Fthf), EC 6.3.2.17
   10-Formyltetrahydrofolate + ATP + 4 L-glutamate => 10-formyltetrahydrofolate-[Glu](5) + ADP + 3 H2O + H+ + phosphate  (cytosol)
   Genes: Bifidobacterium_longum_BG7__.RAST.CDS.1335 and Bifidobacterium_longum_BG7__.RAST.CDS.1335
   MetaNetX MNXR81305

10. Methenyltetrahydrofolate Cyclohydrolase, EC 3.5.4.9
   H2O + 5,10-Methenyltetrahydrofolate <=> 10-Formyltetrahydrofolate + H+  (cytosol)
   Genes: Bifidobacterium_longum_BG7__.RAST.CDS.170 or (Bifidobacterium_longum_BG7__.RAST.CDS.730 and Bifidobacterium_longum_BG7__.RAST.CDS.730)
   Rhea 23703; KEGG R01655; MetaNetX MNXR101748

11. dihydropteroate synthase, EC 2.5.1.15
   2-Amino-4-hydroxy-6-hydroxymethyl-7,8-dihydropteridine diphosphate + 4-Aminobenzoate => Dihydropteroate + Diphosphate  (cytosol)
   Genes: Bifidobacterium_longum_BG7__.RAST.CDS.1719
   MetaNetX MNXR69004

12. alkaline phosphatase (Dihydroneopterin), EC 3.1.3.1
   7,8-dihydroneopterin 3-triphosphate(4-) + 3 H2O => Dihydroneopterin + 2 H+ + 3 phosphate  (cytosol)
   MetaNetX MNXR603

13. dihydroneopterin aldolase, EC 4.1.2.25
   Dihydroneopterin => 2-Amino-4-hydroxy-6-hydroxymethyl-7,8-dihydropteridine + glycolaldehyde  (cytosol)
   Genes: Bifidobacterium_longum_BG7__.RAST.CDS.1718
   MetaNetX MNXR1567

14. 2-amino-4-hydroxy-6-hydroxymethyldihydropteridine diphosphokinase, EC 2.7.6.3
   2-Amino-4-hydroxy-6-hydroxymethyl-7,8-dihydropteridine + ATP => 2-Amino-4-hydroxy-6-hydroxymethyl-7,8-dihydropteridine diphosphate + AMP + H+  (cytosol)
   Genes: Bifidobacterium_longum_BG7__.RAST.CDS.1718
   MetaNetX MNXR55638

15. Meso-diaminopimelate D-dehydrogenase, EC 1.4.1.16
   meso-2,6-Diaminoheptanedioate + H2O + NADP+ <=> H+ + L-2-Amino-6-oxopimelate + NADPH + Ammonium  (cytosol)
   MetaNetX MNXR93769

16. 5-Formethyltetrahydrofolate Cyclo-Ligase, EC 6.3.3.2
   5-formyltetrahydrofolate(2-) + ATP => ADP + 5,10-Methenyltetrahydrofolate + phosphate  (cytosol)
   Genes: Bifidobacterium_longum_BG7__.RAST.CDS.1857
   Rhea 10491; KEGG R02301; MetaNetX MNXR99668

17. Methylenetetrahydrofolate Dehydrogenase (NADP), EC 1.5.1.5
   5,10-Methylenetetrahydrofolate + NADP+ <=> 5,10-Methenyltetrahydrofolate + NADPH  (cytosol)
   Genes: Bifidobacterium_longum_BG7__.RAST.CDS.730 and Bifidobacterium_longum_BG7__.RAST.CDS.730
   Rhea 22815; KEGG R01220; MetaNetX MNXR101749

18. methylenetetrahydrofolate reductase NADPH2, EC 1.5.1.20
   5-Methyltetrahydrofolate + NADP+ <=> 2 H+ + 5,10-Methylenetetrahydrofolate + NADPH  (cytosol)
   Genes: Bifidobacterium_longum_BG7__.RAST.CDS.944
   MetaNetX MNXR3645

19. GTP 7, 8-8, 9-Dihydrolase, EC 3.5.4.16
   GTP + H2O => Formamidopyrimidine nucleoside triphosphate  (cytosol)
   Genes: Bifidobacterium_longum_BG7__.RAST.CDS.1720
   MetaNetX MNXR2834

20. Formamidopyrimidine Nucleoside Triphosphate 7, 8-8, 9-Dihydrolase, EC 3.5.4.16
   Formamidopyrimidine nucleoside triphosphate + H2O => 2,5-Diaminopyrimidine nucleoside triphosphate + Formate + H+  (cytosol)
   Genes: Bifidobacterium_longum_BG7__.RAST.CDS.1720
   MetaNetX MNXR85297

21. GTP 7, 8-8, 9-Dihydrolase, EC 3.5.4.16
   2,5-Diaminopyrimidine nucleoside triphosphate => 2,5-Diamino-6-(5-triphosphoryl-3,4-trihydroxy-2-oxopentyl)- amino-4-oxopyrimidine  (cytosol)
   Genes: Bifidobacterium_longum_BG7__.RAST.CDS.1720
   MetaNetX MNXR74388

22. 2-Amino-4-Hydroxy-6- (Erythro-1, 2, 3-Trihydroxypropyl) Dihydropteridine Triphosphate 7, 8-8, 9-Dihydrolase, EC 3.5.4.16
   7,8-dihydroneopterin 3-triphosphate(4-) + H2O => 2,5-Diamino-6-(5-triphosphoryl-3,4-trihydroxy-2-oxopentyl)- amino-4-oxopyrimidine  (cytosol)
   Genes: Bifidobacterium_longum_BG7__.RAST.CDS.1720
   MetaNetX MNXR74304